Organism: Zostera marina
Source: MapMan bin assignment (PLAZA 5.0)

Genes assigned to this bin (3):
- Zosma03g25770
- Zosma03g16210
- Zosma03g22180

MapMan bin: RNA biosynthesis > RNA polymerase II-dependent transcription > transcription co-activation > TAF module shared with SAGA/TFIId complexes > component TAF9
Identifier: 15.3.4.1.3
Parent bin: RNA biosynthesis > RNA polymerase II-dependent transcription > transcription co-activation > TAF module shared with SAGA/TFIId complexes
